Purine synthesis in Lelliottia amnigena
Subsystem of Lelliottia_amnigena_S37_bc37_testmultiplegenomes (TheMEMOLab/SalmonMicrobialGenomeAtlas_SMGA), a genome-scale metabolic model of Lelliottia amnigena. It holds 15 reactions and 19 genes.

- N6-(1,2-Dicarboxyethyl)-AMP ⇌ AMP + Fumarate in the cytosol. adenylsuccinate lyase (EC 4.3.2.2), encoded by Lelliottia_amnigena_S37_bc37__testmultiplegenomes.RAST.CDS.2820 or Lelliottia_amnigena_S37_bc37__testmultiplegenomes.RAST.CDS.2820.
- (S)-2-[5-Amino-1-(5-phospho-D-ribosyl)imidazole-4-carboxamido]succinate ⇌ 5-Amino-1-(5-Phospho-D-ribosyl)imidazole-4-carboxamide + Fumarate in the cytosol. adenylosuccinate lyase (EC 4.3.2.2), encoded by Lelliottia_amnigena_S37_bc37__testmultiplegenomes.RAST.CDS.2820.
- 10-Formyltetrahydrofolate + 5-Amino-1-(5-Phospho-D-ribosyl)imidazole-4-carboxamide ⇌ 5-Formamido-1-(5-phospho-D-ribosyl)imidazole-4-carboxamide + 5,6,7,8-Tetrahydrofolate in the cytosol. Phosphoribosylaminoimidazolecarboxamide Formyltransferase (EC 2.1.2.3), encoded by Lelliottia_amnigena_S37_bc37__testmultiplegenomes.RAST.CDS.1359 or Lelliottia_amnigena_S37_bc37__testmultiplegenomes.RAST.CDS.1360 or Lelliottia_amnigena_S37_bc37__testmultiplegenomes.RAST.CDS.1361.
- H2O + IMP ⇌ 5-Formamido-1-(5-phospho-D-ribosyl)imidazole-4-carboxamide in the cytosol. IMP Cyclohydrolase (EC 2.1.2.3, 3.5.4.10), encoded by Lelliottia_amnigena_S37_bc37__testmultiplegenomes.RAST.CDS.1361 or Lelliottia_amnigena_S37_bc37__testmultiplegenomes.RAST.CDS.1359 or Lelliottia_amnigena_S37_bc37__testmultiplegenomes.RAST.CDS.1360.
- 5-Amino-4-imidazolecarboxyamide + 5-Phospho-alpha-D-ribose 1-diphosphate → 5-Amino-1-(5-Phospho-D-ribosyl)imidazole-4-carboxamide + H+ + Diphosphate in the cytosol. 1-(5-Phosphoribosyl)-5-amino-4-imidazolecarboxamide:pyrophosphate phosphoribosyltransferase, encoded by Lelliottia_amnigena_S37_bc37__testmultiplegenomes.RAST.CDS.268.
- 5-amino-1-(5-phospho-D-ribosyl)imidazole-4-carboxylate ⇌ 5-phosphoribosyl-5-carboxyaminoimidazole in the cytosol. phosphoribosylaminoimidazole carboxylase (mutase rxn) (EC 5.4.99.18), encoded by Lelliottia_amnigena_S37_bc37__testmultiplegenomes.RAST.CDS.219.
- L-glutamine + H2O + 5-Phospho-alpha-D-ribose 1-diphosphate → L-glutamate + Diphosphate + 5-Phospho-beta-D-ribosylamine in the cytosol. Glutamine Phosphoribosyldiphosphate Amidotransferase (EC 2.4.2.14), encoded by Lelliottia_amnigena_S37_bc37__testmultiplegenomes.RAST.CDS.5097.
- ATP + Glycine + 5-Phospho-beta-D-ribosylamine → ADP + N1-(5-Phospho-D-ribosyl)glycinamide + H+ + phosphate in the cytosol. phosphoribosylglycinamide synthetase, encoded by Lelliottia_amnigena_S37_bc37__testmultiplegenomes.RAST.CDS.1362.
- 10-Formyltetrahydrofolate + N1-(5-Phospho-D-ribosyl)glycinamide → N2-Formyl-N1-(5-phospho-D-ribosyl)glycinamide + H+ + 5,6,7,8-Tetrahydrofolate in the cytosol. phosphoribosylglycinamide formyltransferase, irreversible, encoded by Lelliottia_amnigena_S37_bc37__testmultiplegenomes.RAST.CDS.5245.
- ATP + N2-Formyl-N1-(5-phospho-D-ribosyl)glycinamide + L-glutamine + H2O → ADP + 2-(Formamido)-N1-(5-phospho-D-ribosyl)acetamidine + L-glutamate + H+ + phosphate in the cytosol. Phosphoribosylformylglycinamidine Synthase (EC 6.3.5.3), encoded by (Lelliottia_amnigena_S37_bc37__testmultiplegenomes.RAST.CDS.5351 or Lelliottia_amnigena_S37_bc37__testmultiplegenomes.RAST.CDS.5350) and (Lelliottia_amnigena_S37_bc37__testmultiplegenomes.RAST.CDS.5350 or Lelliottia_amnigena_S37_bc37__testmultiplegenomes.RAST.CDS.5351).
- ATP + 2-(Formamido)-N1-(5-phospho-D-ribosyl)acetamidine → ADP + 5-amino-1-(5-phospho-D-ribosyl)imidazole + 2 H+ + phosphate in the cytosol. phosphoribosylaminoimidazole synthase (EC 6.3.3.1), encoded by Lelliottia_amnigena_S37_bc37__testmultiplegenomes.RAST.CDS.5243 or Lelliottia_amnigena_S37_bc37__testmultiplegenomes.RAST.CDS.5242.
- 5-amino-1-(5-phospho-D-ribosyl)imidazole + ATP + Bicarbonate → 5-phosphoribosyl-5-carboxyaminoimidazole + ADP + H+ + phosphate in the cytosol. phosphoribosylaminoimidazole carboxylase (EC 6.3.4.18), encoded by Lelliottia_amnigena_S37_bc37__testmultiplegenomes.RAST.CDS.220 or Lelliottia_amnigena_S37_bc37__testmultiplegenomes.RAST.CDS.221 or Lelliottia_amnigena_S37_bc37__testmultiplegenomes.RAST.CDS.222.
- ATP + Formate + N1-(5-Phospho-D-ribosyl)glycinamide → ADP + N2-Formyl-N1-(5-phospho-D-ribosyl)glycinamide + H+ + phosphate in the cytosol. GAR transformylase-T (EC 2.1.2, 2.1.2.-), encoded by Lelliottia_amnigena_S37_bc37__testmultiplegenomes.RAST.CDS.4369.
- ATP + Inosine → ADP + H+ + IMP in the cytosol. Insosine Kinase (EC 2.7.1.73), encoded by Lelliottia_amnigena_S37_bc37__testmultiplegenomes.RAST.CDS.260.
- 5-amino-1-(5-phospho-D-ribosyl)imidazole-4-carboxylate + L-aspartate + ATP → (S)-2-[5-Amino-1-(5-phospho-D-ribosyl)imidazole-4-carboxamido]succinate + ADP + H+ + phosphate in the cytosol. phosphoribosylaminoimidazolesuccinocarboxamide synthase (EC 6.3.2.6), encoded by Lelliottia_amnigena_S37_bc37__testmultiplegenomes.RAST.CDS.5207.

Genes: Lelliottia_amnigena_S37_bc37__testmultiplegenomes.RAST.CDS.2820, Lelliottia_amnigena_S37_bc37__testmultiplegenomes.RAST.CDS.268, Lelliottia_amnigena_S37_bc37__testmultiplegenomes.RAST.CDS.1359, Lelliottia_amnigena_S37_bc37__testmultiplegenomes.RAST.CDS.1360, Lelliottia_amnigena_S37_bc37__testmultiplegenomes.RAST.CDS.1361, Lelliottia_amnigena_S37_bc37__testmultiplegenomes.RAST.CDS.220, Lelliottia_amnigena_S37_bc37__testmultiplegenomes.RAST.CDS.221, Lelliottia_amnigena_S37_bc37__testmultiplegenomes.RAST.CDS.222, Lelliottia_amnigena_S37_bc37__testmultiplegenomes.RAST.CDS.219, Lelliottia_amnigena_S37_bc37__testmultiplegenomes.RAST.CDS.5245, Lelliottia_amnigena_S37_bc37__testmultiplegenomes.RAST.CDS.4369, Lelliottia_amnigena_S37_bc37__testmultiplegenomes.RAST.CDS.5097, Lelliottia_amnigena_S37_bc37__testmultiplegenomes.RAST.CDS.260, Lelliottia_amnigena_S37_bc37__testmultiplegenomes.RAST.CDS.1362, Lelliottia_amnigena_S37_bc37__testmultiplegenomes.RAST.CDS.5243, Lelliottia_amnigena_S37_bc37__testmultiplegenomes.RAST.CDS.5242, Lelliottia_amnigena_S37_bc37__testmultiplegenomes.RAST.CDS.5207, Lelliottia_amnigena_S37_bc37__testmultiplegenomes.RAST.CDS.5351, Lelliottia_amnigena_S37_bc37__testmultiplegenomes.RAST.CDS.5350